Organism: Arabis alpina
Source: PlantRegMap
Method: promoter scan with the factor's binding motif, no further support

Genes with the motif in their promoter (241):
AALP_AA1G017900, AALP_AA1G020800, AALP_AA1G022800, AALP_AA1G046700, AALP_AA1G078000, AALP_AA1G093300, AALP_AA1G105200, AALP_AA1G115300, AALP_AA1G145800, AALP_AA1G148700, AALP_AA1G158400, AALP_AA1G160900, AALP_AA1G166000, AALP_AA1G167800, AALP_AA1G168900, AALP_AA1G174500, AALP_AA1G239600, AALP_AA1G262000, AALP_AA1G301500, AALP_AA1G306100, AALP_AA1G312200, AALP_AA1G313600, AALP_AA1G326200, AALP_AA2G009000, AALP_AA2G016500,
AALP_AA2G019500, AALP_AA2G028400, AALP_AA2G033200, AALP_AA2G043000, AALP_AA2G051300, AALP_AA2G053200, AALP_AA2G053800, AALP_AA2G057000, AALP_AA2G063200, AALP_AA2G064000, AALP_AA2G064200, AALP_AA2G073500, AALP_AA2G074100, AALP_AA2G074700, AALP_AA2G081300, AALP_AA2G085300, AALP_AA2G085400, AALP_AA2G087600, AALP_AA2G092300, AALP_AA2G101500, AALP_AA2G111900, AALP_AA2G137700, AALP_AA2G144500, AALP_AA2G152900, AALP_AA2G177100,
AALP_AA2G178500, AALP_AA2G178600, AALP_AA2G178700, AALP_AA2G185200, AALP_AA2G190000, AALP_AA2G192700, AALP_AA2G206300, AALP_AA2G216800, AALP_AA2G253400, AALP_AA3G058900, AALP_AA3G062900, AALP_AA3G074600, AALP_AA3G091400, AALP_AA3G093100, AALP_AA3G166800, AALP_AA3G173000, AALP_AA3G173100, AALP_AA3G176500, AALP_AA3G176600, AALP_AA3G207800, AALP_AA3G207900, AALP_AA3G212500, AALP_AA3G227000, AALP_AA3G229700, AALP_AA3G246900,
AALP_AA3G262900, AALP_AA3G264500, AALP_AA3G292300, AALP_AA3G294200, AALP_AA3G296600, AALP_AA3G303500, AALP_AA3G312600, AALP_AA3G316300, AALP_AA3G317800, AALP_AA3G325400, AALP_AA3G342500, AALP_AA3G343900, AALP_AA3G355900, AALP_AA3G364500, AALP_AA4G001200, AALP_AA4G016800, AALP_AA4G035100, AALP_AA4G057900, AALP_AA4G065600, AALP_AA4G068000, AALP_AA4G069000, AALP_AA4G095800, AALP_AA4G098600, AALP_AA4G102900, AALP_AA4G113800,
AALP_AA4G193800, AALP_AA4G209100, AALP_AA4G209400, AALP_AA4G235500, AALP_AA5G016700, AALP_AA5G055700, AALP_AA5G073300, AALP_AA5G080500, AALP_AA5G087500, AALP_AA5G092200, AALP_AA5G100500, AALP_AA5G101100, AALP_AA5G132300, AALP_AA5G141000, AALP_AA5G177200, AALP_AA5G185000, AALP_AA5G187200, AALP_AA5G197100, AALP_AA5G215200, AALP_AA5G215300, AALP_AA5G221300, AALP_AA5G226100, AALP_AA5G228700, AALP_AA5G243600, AALP_AA5G255300,
AALP_AA5G257800, AALP_AA5G274000, AALP_AA5G285000, AALP_AA5G285100, AALP_AA6G015200, AALP_AA6G084500, AALP_AA6G084600, AALP_AA6G096200, AALP_AA6G107400, AALP_AA6G114400, AALP_AA6G114500, AALP_AA6G133100, AALP_AA6G152800, AALP_AA6G192700, AALP_AA6G196600, AALP_AA6G203400, AALP_AA6G204700, AALP_AA6G253100, AALP_AA6G292200, AALP_AA6G305000, AALP_AA6G314800, AALP_AA6G335700, AALP_AA6G359200, AALP_AA7G000600, AALP_AA7G006100,
AALP_AA7G011700, AALP_AA7G031600, AALP_AA7G037000, AALP_AA7G053900, AALP_AA7G058900, AALP_AA7G060900, AALP_AA7G066900, AALP_AA7G077900, AALP_AA7G081600, AALP_AA7G094900, AALP_AA7G100900, AALP_AA7G119600, AALP_AA7G148600, AALP_AA7G151100, AALP_AA7G156300, AALP_AA7G165600, AALP_AA7G175100, AALP_AA7G177500, AALP_AA7G177700, AALP_AA7G179700, AALP_AA7G186700, AALP_AA7G198200, AALP_AA7G198600, AALP_AA7G254800, AALP_AA7G276900,
AALP_AA8G024300, AALP_AA8G056900, AALP_AA8G093400, AALP_AA8G113800, AALP_AA8G119800, AALP_AA8G130500, AALP_AA8G135200, AALP_AA8G137100, AALP_AA8G169700, AALP_AA8G177700, AALP_AA8G184900, AALP_AA8G205300, AALP_AA8G222600, AALP_AA8G259700, AALP_AA8G264800, AALP_AA8G266300, AALP_AA8G280500, AALP_AA8G281300, AALP_AA8G295900, AALP_AA8G298600, AALP_AA8G303500, AALP_AA8G307600, AALP_AA8G307700, AALP_AA8G308300, AALP_AA8G312000,
AALP_AA8G332600, AALP_AA8G353600, AALP_AA8G371400, AALP_AA8G396500, AALP_AA8G413500, AALP_AA8G437200, AALP_AA8G442900, AALP_AA8G448100, AALP_AA8G448600, AALP_AA8G453700, AALP_AA8G460800, AALP_AA8G466900, AALP_AA8G483800, AALP_AA8G499400, AALP_AAs39075U000200, AALP_AAs43932U000100, AALP_AAs44946U000200, AALP_AAs46654U000100, AALP_AAs48615U000200, AALP_AAs50770U000100, AALP_AAs51764U000100, AALP_AAs53210U000200, AALP_AAs53532U000100, AALP_AAs55846U000100, AALP_AAs56705U000100,
AALP_AAs57907U000200, AALP_AAs59458U000300, AALP_AAs59973U000200, AALP_AAs60637U000100, AALP_AAs61471U000100, AALP_AAs62936U000100, AALP_AAs65278U000100, AALP_AAs66747U001100, AALP_AAs67532U001100, AALP_AAs68427U000200, AALP_AAs68745U000500, AALP_AAs69390U000500, AALP_AAs69847U000300, AALP_AAs71746U000700, AALP_AAs72681U000100, AALP_AAs73295U000100

Regulon: AALP_AA8G309800 targets
